A KEGG organism pathway
Organism: Streptomyces cinereoruber (Prokaryotes > Bacteria > Actinomycetota > Streptomyces)
The steps and any description are KEGG's general ones. This genome's genes are matched to them by orthology.

Reactions
  L-Selenocysteine => L-Alanine + Hydrogen selenide. L-Selenocysteine + Reduced acceptor <=> Hydrogen selenide + L-Alanine + Acceptor (R03599, EC 4.4.1.16). Catalysed by cysteine desulfurase / selenocysteine lyase: CP977_08560, CP977_14670.
  Selenate => Adenylyl selenate. ATP + Selenate <=> Diphosphate + Adenylyl selenate (R04929, EC 2.7.7.4). Catalysed by sulfate adenylyltransferase subunit 1: CP977_26955; sulfate adenylyltransferase subunit 2: cysD (CP977_26960).
  Se-Methyl-L-selenocysteine => Methaneselenol. Se-Methyl-L-selenocysteine + H2O <=> Pyruvate + Ammonia + Methaneselenol (R09366, EC 4.4.1.1). Catalysed by cystathionine gamma-lyase: CP977_17725.
  L-Selenocysteine => L-Selenocystathionine. O-Phosphorylhomoserine + L-Selenocysteine <=> L-Selenocystathionine + Orthophosphate (R04944, EC 2.5.1.48). Catalysed by cystathionine gamma-synthase: CP977_21705.
  L-Selenocystathionine => Selenohomocysteine. L-Selenocystathionine + H2O <=> Selenohomocysteine + Ammonia + Pyruvate (R04941, EC 4.4.1.13). Catalysed by cysteine-S-conjugate beta-lyase: CP977_16475.
  Selenohomocysteine => L-Selenomethionine. Selenohomocysteine + 5-Methyltetrahydropteroyltri-L-glutamate <=> L-Selenomethionine + Tetrahydropteroyltri-L-glutamate (R09365, EC 2.1.1.13). Catalysed by 5-methyltetrahydrofolate--homocysteine methyltransferase: metH (CP977_07255).
  L-Selenomethionine => Methaneselenol. L-Selenomethionine + H2O <=> Methaneselenol + Ammonia + 2-Oxobutanoate (R04770, EC 4.4.1.1, 4.4.1.11). Catalysed by cystathionine gamma-lyase: CP977_17725; methionine-gamma-lyase: CP977_05350.
  L-Selenomethionine => Selenomethionyl-tRNA(Met). ATP + L-Selenomethionine + tRNA(Met) <=> AMP + Diphosphate + Selenomethionyl-tRNA(Met) (R04773, EC 6.1.1.10). Catalysed by methionyl-tRNA synthetase: CP977_16995.
  L-Selenocysteine => L-Selenocystathionine. O-Succinyl-L-homoserine + L-Selenocysteine <=> L-Selenocystathionine + Succinate (R04946, EC 2.5.1.48). Catalysed by cystathionine gamma-synthase: CP977_21705.
  Selenite => Hydrogen selenide. Hydrogen selenide + 3 NADP+ + 3 H2O <=> Selenite + 3 NADPH + 5 H+ (R03596, EC 1.8.1.9). Catalysed by thioredoxin reductase (NADPH): trxB (CP977_17585).
  Methylselenic acid => Methaneselenol. 2 NADPH + 2 H+ + Methylselenic acid <=> 2 NADP+ + 2 H2O + Methaneselenol (R09372, EC 1.8.1.9). Catalysed by thioredoxin reductase (NADPH): trxB.

Name of this pathway: Selenocompound metabolism - Streptomyces cinereoruber
KEGG pathway scin00450
Class: Metabolism > Metabolism of other amino acids
